Organism: Nocardioides immobilis. Proteins placed by automatic annotation (unreviewed entries).

Sub-pathway: CDP-diacylglycerol from sn-glycerol 3-phosphate
Step 3 of 3: phosphatidate cytidylyltransferase (EC 2.7.7.41). Genes: D0Z08_05760 (A0A417Y6F5)
  a 1,2-diacyl-sn-glycero-3-phosphate + CTP + H(+) = a CDP-1,2-diacyl-sn-glycerol + diphosphate [RHEA:16229]

Pathway: CDP-diacylglycerol biosynthesis (phospholipid metabolism) in Nocardioides immobilis.
